Organism: Pedobacter africanus. Proteins placed by automatic annotation (unreviewed entries).

Sub-pathway: (R)-pantoate from 3-methyl-2-oxobutanoate
Step 1 of 2: 3-methyl-2-oxobutanoate hydroxymethyltransferase (EC 2.1.2.11). Genes: panB (SAMN04488524_1313, A0A1W2ACS9)
  (6R)-5,10-methylene-5,6,7,8-tetrahydrofolate + 3-methyl-2-oxobutanoate + H2O = 2-dehydropantoate + (6S)-5,6,7,8-tetrahydrofolate [RHEA:11824]

Sub-pathway: beta-alanine from L-aspartate
Step 1 of 1: aspartate 1-decarboxylase (EC 4.1.1.11). Genes: panD (SAMN04488524_2274, A0A1W2BE51)
  L-aspartate + H(+) = beta-alanine + CO2 [RHEA:19497]

Sub-pathway: (R)-pantothenate from (R)-pantoate and beta-alanine
Step 1 of 1: pantoate--beta-alanine ligase (AMP-forming) (EC 6.3.2.1). Genes: panC (SAMN04488524_2273, A0A1W2BDW3)
  (R)-pantoate + beta-alanine + ATP = (R)-pantothenate + AMP + diphosphate + H(+) [RHEA:10912]

Pathway: (R)-pantothenate biosynthesis (cofactor biosynthesis) in Pedobacter africanus.
